# Starch and sucrose metabolism - Duncaniella dubosii
KEGG pathway ddb00500
Organism: Duncaniella dubosii (Prokaryotes > Bacteria > Bacteroidota > Duncaniella)
The steps and any description are KEGG's general ones. This genome's genes are matched to them by orthology.
Class: Metabolism > Carbohydrate metabolism

[Glycogen degradation, glycogen => glucose-6P (module M00855, complete in this genome)]
(1) Starch => D-Glucose 1-phosphate. Starch + Orthophosphate <=> Amylose + D-Glucose 1-phosphate (R02111, EC 2.4.1.1). Catalysed by glycogen phosphorylase: glgP (E7747_02895); 4-alpha-glucanotransferase: E7747_01745; pullulanase: pulA (E7747_10530).
(2) D-Glucose 1-phosphate <=> D-Glucose 6-phosphate (R08639, EC 5.4.2.2). Catalysed by phosphoglucomutase: E7747_03655.

[Further reactions]
  ADP-glucose => Amylose. ADP-glucose + Amylose <=> ADP + Amylose (R02421, EC 2.4.1.21). Catalysed by starch synthase: E7747_00930.
  Amylose <=> Starch (R02110, EC 2.4.1.18). Catalysed by 1,4-alpha-glucan branching enzyme: E7747_00360.
  D-Glucose => D-Glucose 6-phosphate. ATP + D-Glucose <=> ADP + D-Glucose 6-phosphate (R00299, EC 2.7.1.2). Catalysed by glucokinase: E7747_04045.
  D-Glucose 6-phosphate <=> D-Fructose 6-phosphate (R00771, EC 5.3.1.9). Catalysed by glucose-6-phosphate isomerase: E7747_09845.
  Cellobiose => D-Glucose. Cellobiose + H2O <=> 2 D-Glucose (R00306, EC 3.2.1.21). Catalysed by beta-glucosidase: E7747_08585.
  Cellulose => Cellodextrin. Cellulose + H2O <=> Cellulose + Cellodextrin (R11307, EC 3.2.1.4). Catalysed by endoglucanase: E7747_08625.
  Cellodextrin => Cellobiose + D-Glucose. Cellodextrin + (n-2) H2O <=> (n-2) D-Glucose + Cellobiose (R02887, EC 3.2.1.21). Catalysed by beta-glucosidase: E7747_08585.
  Cellodextrin <=> Cellobiose (R11308, EC 3.2.1.4). Catalysed by endoglucanase: E7747_08625.
  Starch => D-Glucose. Starch + H2O <=> D-Glucose + Starch (R01790, EC 3.2.1.3). Catalysed by glucan 1,4-alpha-glucosidase: E7747_05035.
  Starch <=> Dextrin + Maltose (R02112, EC 3.2.1.1). Catalysed by alpha-amylase: E7747_13255; alpha-amylase: E7747_03365.
  Maltose => D-Glucose + Amylose. Amylose + n D-Glucose <=> n Maltose (R05196, EC 2.4.1.25). Catalysed by 4-alpha-glucanotransferase: E7747_01745.
  Dextrin => D-Glucose. Dextrin + H2O <=> D-Glucose + Dextrin (R01791, EC 3.2.1.3). Catalysed by glucan 1,4-alpha-glucosidase: E7747_05035.
  Maltodextrin => Maltose. Maltodextrin + H2O <=> Maltose (R11262, EC 3.2.1.1). Catalysed by alpha-amylase: E7747_13255; alpha-amylase: E7747_03365.
  D-Fructose => D-Fructose 6-phosphate. ATP + D-Fructose <=> ADP + D-Fructose 6-phosphate (R00760, EC 2.7.1.4). Catalysed by fructokinase: E7747_05195, E7747_12570.
  beta-D-Glucoside => D-Glucose. beta-D-Glucoside + H2O <=> D-Glucose + ROH (R03527, EC 3.2.1.21). Catalysed by beta-glucosidase: E7747_08585.

[Modules complete in this genome]
  Glycogen degradation, glycogen => glucose-6P (M00855)
